A KEGG organism pathway
Organism: Paludibaculum fermentans (Prokaryotes > Bacteria > Acidobacteriota > Paludibaculum)
Genes are placed on KEGG's reference pathway by orthology. The organism may not use every step.

Reactions:
3-Methyl-cis,cis-hexadienedioate => 4-Methylmuconolactone. 4-Methylmuconolactone <=> 3-Methyl-cis,cis-hexadienedioate (R05300, EC 5.5.1.1). Catalysed by muconate cycloisomerase: IRI77_35510, IRI77_22540.
3-Methyl-cis,cis-hexadienedioate <=> 3-Methylmuconolactone (R09229, EC 5.5.1.1). Catalysed by muconate cycloisomerase: IRI77_35510, IRI77_22540.
3-Chloro-2-methyldienelactone => 3-Chloro-2-methylmaleylacetate. 3-Chloro-2-methyldienelactone + H2O <=> 3-Chloro-2-methylmaleylacetate (R09220, EC 3.1.1.45). Catalysed by carboxymethylenebutenolidase: IRI77_13330, IRI77_19315.
2-Chloro-5-methyl-cis-dienelactone => 2-Chloro-5-methylmaleylacetate. 2-Chloro-5-methyl-cis-dienelactone + H2O <=> 2-Chloro-5-methylmaleylacetate (R09222, EC 3.1.1.45). Catalysed by carboxymethylenebutenolidase: IRI77_13330, IRI77_19315.

The pathway described above: Toluene degradation - Paludibaculum fermentans
KEGG pathway pfer00623
Class: Metabolism > Xenobiotics biodegradation and metabolism
